# SUPT7L
Organism: Homo sapiens

Predicted complexes listed under this subunit:
SUPT7L, TADA2B [hu.MAP2]
SUPT7L, MAMDC4, PLAC1 [hu.MAP3]